Malonyl-CoA biosynthesis in Sphingobium wenxiniae LL03

Class: Lipid metabolism. Proteins placed by automatic annotation (unreviewed entries).

Sub-pathway: malonyl-CoA from acetyl-CoA
Step 1 of 1: biotin carboxylase (EC 6.3.4.14). Genes: L485_06255 (T0GU20)
  N(6)-biotinyl-L-lysyl-[protein] + hydrogencarbonate + ATP = N(6)-carboxybiotinyl-L-lysyl-[protein] + ADP + phosphate + H(+) [RHEA:13501]
Step 1 of 1: acetyl-CoA carboxytransferase (EC 2.1.3.15). Genes: accA (L485_15400, T0GE37), accD (L485_20745, T0HJD2)
  N(6)-carboxybiotinyl-L-lysyl-[protein] + acetyl-CoA = N(6)-biotinyl-L-lysyl-[protein] + malonyl-CoA [RHEA:54728]
